MapMan bin: Cell division > cell cycle organisation > metaphase to anaphase transition > Anaphase-Promoting Complex/Cyclosome (APC/C)-dependent ubiquitination > activator protein (CCS52)
Species: Arabidopsis thaliana
Database: MapMan bin assignment (MapMan store resource 532)
Identifier: 13.2.4.1.3
Parent bin: Cell division > cell cycle organisation > metaphase to anaphase transition > Anaphase-Promoting Complex/Cyclosome (APC/C)-dependent ubiquitination

Genes assigned to this bin (3):
- CCS52A2 (cell cycle switch protein 52 A2)
- FZR2 (FIZZY-related 2)
- FZR3 (FIZZY-related 3)
